Organism: Citrobacter arsenatis. Proteins placed by automatic annotation (unreviewed entries).

Sub-pathway: sn-glycerol 3-phosphate from glycerol
Step 1 of 1: glycerol kinase (EC 2.7.1.30). Genes: glpK (E1B03_02015, A0A4P6WHC3)
  glycerol + ATP = sn-glycerol 3-phosphate + ADP + H(+) [RHEA:21644]

Sub-pathway: glycerone phosphate from sn-glycerol 3-phosphate (anaerobic route)
Step 1 of 1: glycerol-3-phosphate dehydrogenase (EC 1.1.5.3). Genes: glpA (E1B03_18165, A0A4P6WMC0), glpB (E1B03_18170, A0A4P6WQU5)
  a quinone + sn-glycerol 3-phosphate = dihydroxyacetone phosphate + a quinol [RHEA:18977]

Pathway: glycerol degradation via glycerol kinase pathway (polyol metabolism) in Citrobacter arsenatis.
